Oxidoreductases: acting on the CH-OH group of donors (EC 1.1) in the metabolic network seed_Seed272560_3 of Burkholderia pseudomallei (strain K96243)

- D-Glycerate:NAD+ 2-oxidoreductase (rxn01011): (R)-glycerate + NAD(+) <=> NADH + H(+) + 3-hydroxypyruvate [cytoplasm]. Genes: peg.4977. EC 1.1.1.81
- Glycolate:NAD+ oxidoreductase (rxn00512): NADH + H(+) + glyoxylate <=> NAD(+) + glycolate [cytoplasm]. Genes: peg.4977. EC 1.1.1.79, 1.1.1.81, 1.1.1.26
- glycolate:NADP+ oxidoreductase (rxn00324): NADP(+) + glycolate <=> NADPH + H(+) + glyoxylate [cytoplasm]. Genes: peg.4977. EC 1.1.1.79
- D-Glycerate:NADP+ 2-oxidoreductase (rxn01013): (R)-glycerate + NADP(+) <=> NADPH + H(+) + 3-hydroxypyruvate [cytoplasm]. Genes: peg.4977. EC 1.1.1.81, 1.1.1.79
- Glycolate:oxygen 2-oxidoreductase (rxn00333): glycolate + O2 => glyoxylate + H2O2 [cytoplasm]. Genes: peg.5671. EC 1.1.3.15
- 6-phospho-D-gluconate:NADP+ 2-oxidoreductase (decarboxylating) (rxn01115): NADP(+) + 6-phospho-D-gluconate => NADPH + CO2 + D-ribulose 5-phosphate [cytoplasm]. Genes: peg.1798. EC 1.1.1.44
- (S)-3-hydroxyacyl-CoA:NAD+ oxidoreductase (rxn04750): 3-oxoadipyl-CoA + NADH + H(+) <=> (3S)-3-hydroxyadipyl-CoA + NAD(+) [cytoplasm]. Genes: peg.4076. EC 1.1.1.35
- (R)-Glycerate:NAD+ oxidoreductase (rxn01280): (R)-glycerate + NAD(+) <=> NADH + H(+) + 2-hydroxy-3-oxopropanoate [cytoplasm]. Genes: peg.1443 or peg.4170. EC 1.1.1.60
- L-homoserine:NADP+ oxidoreductase (rxn01302): NADP(+) + L-homoserine <=> NADPH + H(+) + L-aspartate 4-semialdehyde [cytoplasm]. Genes: peg.4195. EC 1.1.1.3
- L-Homoserine:NAD+ oxidoreductase (rxn01301): NADH + H(+) + L-aspartate 4-semialdehyde <=> NAD(+) + L-homoserine [cytoplasm]. Genes: peg.4195. EC 1.1.1.3
- 3-Isopropylmalate:NAD+ oxidoreductase (rxn03062): NADH + (2S)-2-isopropyl-3-oxosuccinate + H(+) <=> NAD(+) + (2R,3S)-3-isopropylmalate [cytoplasm]. Genes: peg.1753. EC 1.1.1.85
- (R)-2,3-Dihydroxy-3-methylbutanoate:NADP+ oxidoreductase (isomerizing) (rxn03068): NADP(+) + (2R)-2,3-dihydroxy-3-methylbutanoate <=> NADPH + 3-hydroxy-3-methyl-2-oxobutanoate + H(+) [cytoplasm]. Genes: peg.729 or peg.3548. EC 1.1.1.86
- R01652 (rxn01208): (2S)-2-isopropyl-3-oxosuccinate + H(+) => CO2 + 4-methyl-2-oxopentanoate [cytoplasm]. EC 1.1.1.85
- 4-phospho-D-erythronate:NAD+ 2-oxidoreductase (rxn02939): NADH + (R)-3-hydroxy-2-oxo-4-phosphooxybutanoate + H(+) <=> 4-phospho-D-erythronate + NAD(+) [cytoplasm]. EC 1.1.1.290
- 3-Phospho-D-glycerate:NAD+ 2-oxidoreductase (rxn01101): NADH + H(+) + 3-phosphooxypyruvate <=> NAD(+) + (2R)-3-phosphoglycerate [cytoplasm]. Genes: peg.1388 or peg.2639 or peg.2720 or peg.3599. EC 1.1.1.95
- L-threonine:NAD+ oxidoreductase (rxn01068): (2S)-2-amino-3-oxobutanoate + NADH + H(+) <=> NAD(+) + L-threonine [cytoplasm]. Genes: peg.380. EC 1.1.1.103
- Shikimate:NADP+ 3-oxidoreductase (rxn01740): NADP(+) + shikimate <=> NADPH + H(+) + 3-dehydroshikimate [cytoplasm]. Genes: peg.843 or peg.5501. EC 1.1.1.25
- R06180 (rxn04143): NADH + H(+) + 2-hydroxy-3-oxosuccinate <=> NAD(+) + (2R,3R)-tartrate [cytoplasm]. Genes: peg.440. EC 1.1.1.93
- meso-tartaric acid:NAD+ oxidoreductase (rxn01847): (2R,3S)-tartrate + NAD(+) <=> NADH + H(+) + 2-hydroxy-3-oxosuccinate [cytoplasm]. Genes: peg.440. EC 1.1.1.93
- oxalosuccinate carboxy-lyase (2-oxoglutarate-forming) (rxn00199): (S)-oxalosuccinate + H(+) => 2-oxoglutarate + CO2 [cytoplasm]. Genes: peg.3239. EC 1.1.1.42
- (R)-Glycerate:NADP+ oxidoreductase (rxn01281): (R)-glycerate + NADP(+) <=> NADPH + H(+) + 2-hydroxy-3-oxopropanoate [cytoplasm]. Genes: peg.1443 or peg.4170. EC 1.1.1.60
- NAD-dependent threonine 4-phosphate dehydrogenase (rxn03951): NADH + (2S)-2-amino-3-oxo-4-(phosphonatooxy)butanoate(3-) + 2 H(+) <=> NAD(+) + 4-(phosphooxy)-L-threonine [cytoplasm]. Genes: peg.2446. EC 1.1.1.262
- R07406 (rxn05116): (2S)-2-amino-3-oxo-4-(phosphonatooxy)butanoate(3-) + 2 H(+) => 3-amino-2-oxopropyl phosphate + CO2 [cytoplasm]. EC 1.1.1.262
- 4-methyl-3-oxo-hexanoyl-ACP:NADP+ oxidoreductase (rxn05360): 4-methyl-3-hydroxy-hexanoyl-ACP + NADP(+) <=> 4-methyl-3-oxo-hexanoyl-ACP + NADPH [cytoplasm]. Genes: peg.3202 or peg.4764. EC 1.1.1.0
- 6-methyl-3-oxo-octanoyl-ACP:NADP+ oxidoreductase (rxn05364): 6-methyl-3-hydroxy-octanoyl-ACP + NADP(+) <=> 6-methyl-3-oxo-octanoyl-ACP + NADPH [cytoplasm]. Genes: peg.3202 or peg.4764. EC 1.1.1.0
- 8-methyl-3-oxo-decanoyl-ACP:NADP+ oxidoreductase (rxn05368): 8-methyl-3-hydroxy-decanoyl-ACP + NADP(+) <=> 8-methyl-3-oxo-decanoyl-ACP + NADPH [cytoplasm]. Genes: peg.3202 or peg.4764. EC 1.1.1.0
- 10-methyl-3-oxo-dodecanoyl-ACP:NADP+ oxidoreductase (rxn05372): NADP(+) + 10-methyl-3-hydroxy-dodecanoyl-ACP <=> NADPH + 10-methyl-3-oxo-dodecanoyl-ACP [cytoplasm]. Genes: peg.3202 or peg.4764. EC 1.1.1.0
- 12-methyl-3-oxo-tetra-decanoyl-ACP:NADP+ oxidoreductase (rxn05376): NADP(+) + 12-methyl-3-hydroxy-tetra-decanoyl-ACP <=> NADPH + 12-methyl-3-oxo-tetra-decanoyl-ACP [cytoplasm]. Genes: peg.3202 or peg.4764. EC 1.1.1.0
- 14-methyl-3-oxo-hexa-decanoyl-ACP:NADP+ oxidoreductase (rxn05380): NADP(+) + 14-methyl-3-hydroxy-hexa-decanoyl-ACP <=> NADPH + 14-methyl-3-oxo-hexa-decanoyl-ACP [cytoplasm]. Genes: peg.3202 or peg.4764. EC 1.1.1.0
- 5-methyl-3-oxo-hexanoyl-ACP:NADP+ oxidoreductase (rxn05385): 5-methyl-3-hydroxy-hexanoyl-ACP + NADP(+) <=> 5-methyl-3-oxo-hexanoyl-ACP + NADPH [cytoplasm]. Genes: peg.3202 or peg.4764. EC 1.1.1.0
- 7-methyl-3-oxo-octanoyl-ACP:NADP+ oxidoreductase (rxn05389): 7-methyl-3-hydroxy-octanoyl-ACP + NADP(+) <=> 7-methyl-3-oxo-octanoyl-ACP + NADPH [cytoplasm]. Genes: peg.3202 or peg.4764. EC 1.1.1.0
- 9-methyl-3-oxo-decanoyl-ACP:NADP+ oxidoreductase (rxn05393): 9-methyl-3-hydroxy-decanoyl-ACP + NADP(+) <=> 9-methyl-3-oxo-decanoyl-ACP + NADPH [cytoplasm]. Genes: peg.3202 or peg.4764. EC 1.1.1.0
- 11-methyl-3-oxo-dodecanoyl-ACP:NADP+ oxidoreductase (rxn05397): NADP(+) + 11-methyl-3-hydroxy-dodecanoyl-ACP <=> NADPH + 11-methyl-3-oxo-dodecanoyl-ACP [cytoplasm]. Genes: peg.3202 or peg.4764. EC 1.1.1.0
- 13-methyl-3-oxo-tetra-decanoyl-ACP:NADP+ oxidoreductase (rxn05401): NADP(+) + 13-methyl-3-hydroxy-tetra-decanoyl-ACP <=> NADPH + 13-methyl-3-oxo-tetra-decanoyl-ACP [cytoplasm]. Genes: peg.3202 or peg.4764. EC 1.1.1.0
- 15-methyl-3-oxo-hexa-decanoyl-ACP:NADP+ oxidoreductase (rxn05405): NADP(+) + 15-methyl-3-hydroxy-hexa-decanoyl-ACP <=> NADPH + 15-methyl-3-oxo-hexa-decanoyl-ACP [cytoplasm]. Genes: peg.3202 or peg.4764. EC 1.1.1.0
- 4-methyl-3-oxo-pentanoyl-ACP:NADP+ oxidoreductase (rxn05410): 4-methyl-3-hydroxy-pentanoyl-ACP + NADP(+) <=> 4-methyl-3-oxo-pentanoyl-ACP + NADPH [cytoplasm]. Genes: peg.3202 or peg.4764. EC 1.1.1.0
- 6-methyl-3-oxo-heptanoyl-ACP:NADP+ oxidoreductase (rxn05414): 6-methyl-3-hydroxy-heptanoyl-ACP + NADP(+) <=> 6-methyl-3-oxo-heptanoyl-ACP + NADPH [cytoplasm]. Genes: peg.3202 or peg.4764. EC 1.1.1.0
- 8-methyl-3-oxo-nonanoyl-ACP:NADP+ oxidoreductase (rxn05418): 8-methyl-3-hydroxy-nonanoyl-ACP + NADP(+) <=> 8-methyl-3-oxo-nonanoyl-ACP + NADPH [cytoplasm]. Genes: peg.3202 or peg.4764. EC 1.1.1.0
- 10-methyl-3-oxo-undecanoyl-ACP:NADP+ oxidoreductase (rxn05422): NADP(+) + 10-methyl-3-hydroxy-undecanoyl-ACP <=> NADPH + 10-methyl-3-oxo-undecanoyl-ACP [cytoplasm]. Genes: peg.3202 or peg.4764. EC 1.1.1.0
- 12-methyl-3-oxo-tridecanoyl-ACP:NADP+ oxidoreductase (rxn05426): NADP(+) + 12-methyl-3-hydroxy-tridecanoyl-ACP <=> NADPH + 12-methyl-3-oxo-tridecanoyl-ACP [cytoplasm]. Genes: peg.3202 or peg.4764. EC 1.1.1.0
- 14-methyl-3-oxo-pentadecanoyl-ACP:NADP+ oxidoreductase (rxn05430): NADP(+) + 14-methyl-3-hydroxy-pentadecanoyl-ACP <=> NADPH + 14-methyl-3-oxo-pentadecanoyl-ACP [cytoplasm]. Genes: peg.3202 or peg.4764. EC 1.1.1.0
- 3-Hydroxyoctodecanoyl-ACP:NADP+ oxidoreductase (rxn05461): 3-Hydroxyoctodecanoyl-ACP + NADP(+) <=> 3-Oxooctodecanoyl-ACP + NADPH [cytoplasm]. Genes: peg.3202 or peg.4764. EC 1.1.1.0
- 3-Hydroxy-2-methylpropanoate:NAD+ oxidoreductase (rxn01480): NADH + H(+) + 2-methyl-3-oxopropanoate <=> 3-hydroxy-2-methylpropanoate + NAD(+) [cytoplasm]. Genes: peg.848 or peg.3847 or peg.2767 or peg.3960 or peg.2084 or peg.2435 or peg.3037 or peg.4076. EC 1.1.1.31
- dTDP-6-deoxy-L-mannose:NADP+ 4-oxidoreductase (rxn02003): dTDP-4-dehydro-beta-L-rhamnose + NADPH + H(+) <=> dTDP-beta-L-rhamnose + NADP(+) [cytoplasm]. Genes: peg.5035. EC 1.1.1.133
- L-histidinal:NAD+ oxidoreductase (rxn00863): L-histidine + NADH + 2 H(+) <=> NAD(+) + L-histidinal + H2O [cytoplasm]. Genes: peg.5242. EC 1.1.1.23
- L-Histidinol:NAD+ oxidoreductase (rxn02159): L-histidinol + NAD(+) <=> NADH + H(+) + L-histidinal [cytoplasm]. Genes: peg.5242. EC 1.1.1.23
- (S)-Lactate:ferricytochrome-c 2-oxidoreductase (rxn00145): (S)-lactate + 2 Cytochrome c3 <=> pyruvate + 2 Cytochrome c2 [cytoplasm]. Genes: peg.1847 or peg.1541 or peg.2171. EC 1.1.2.3
- acyl-CoA dehydrogenase (decanoyl-CoA) (rxn10012): NADH + (2E)-decenoyl-CoA + H(+) => decanoyl-CoA + NAD(+) [cytoplasm]. Genes: peg.1255 or peg.2765. EC 1.1.1, 1.3.99.3
- 1-Deoxy-D-xylulose-5-phosphate isomeroreductase (rxn03958): NADP(+) + 2-C-methyl-D-erythritol 4-phosphate <=> NADPH + H(+) + 1-deoxy-D-xylulose 5-phosphate [cytoplasm]. Genes: peg.4472. EC 1.1.1.267
- 2,3-Dihydroxy-3-methylbutanoate:NADP+ oxidoreductase (isomerizing) (rxn02186): (2S)-2-acetolactate + NADPH + H(+) <=> NADP(+) + (2R)-2,3-dihydroxy-3-methylbutanoate [cytoplasm]. Genes: peg.729 or peg.3548. EC 1.1.1.86
- (S)-hydroxyhexanoyl-CoA:NAD+ oxidoreductase (rxn03249): 3-oxohexanoyl-CoA + NADH + H(+) <=> (3S)-hydroxyhexanoyl-CoA + NAD(+) [cytoplasm]. Genes: peg.4076. EC 1.1.1.35
- (S)-3-hydroxydodecanoyl-CoA:NAD+ oxidoreductase (rxn03242): NADH + 3-oxododecanoyl-CoA + H(+) <=> (3S)-3-hydroxydodecanoyl-CoA + NAD(+) [cytoplasm]. Genes: peg.4076. EC 1.1.1.35, 1.1.1.211
- (S)-3-Hydroxytetradecanoyl-CoA:NAD+ oxidoreductase (rxn06777): 3-oxotetradecanoyl-CoA + NADH + H(+) <=> (3S)-hydroxytetradecanoyl-CoA + NAD(+) [cytoplasm]. Genes: peg.4076. EC 1.1.1.35, 1.1.1.211
- (2S,3S)-3-hydroxy-2-methylbutanoyl-CoA:NAD+ oxidoreductase (rxn02933): 2-methyl-3-oxobutanoyl-CoA + NADH + H(+) <=> (2S,3S)-3-hydroxy-2-methylbutanoyl-CoA + NAD(+) [cytoplasm]. Genes: peg.4076. EC 1.1.1.35, 1.1.1.178
- IMP:NAD+ oxidoreductase (rxn00834): IMP + NAD(+) + H2O <=> XMP + NADH + H(+) [cytoplasm]. Genes: peg.3729 or peg.4433. EC 1.1.1.205
- (R)-2,3-Dihydroxy-3-methylpentanoate:NADP+ oxidoreductase (isomerizing) (rxn03435): (R)-3-hydroxy-3-methyl-2-oxopentanoate + NADPH + H(+) <=> (2R,3R)-2,3-dihydroxy-3-methylpentanoate + NADP(+) [cytoplasm]. Genes: peg.729 or peg.3548. EC 1.1.1.86
- 2-Acetolactate methylmutase (rxn02187): (2S)-2-acetolactate <=> 3-hydroxy-3-methyl-2-oxobutanoate [cytoplasm]. Genes: peg.729 or peg.3548. EC 1.1.1.86, 5.4.99.3
- (S)-3-Hydroxybutanoyl-CoA:NAD+ oxidoreductase (rxn01451): acetoacetyl-CoA + NADH + H(+) <=> (3S)-3-hydroxybutanoyl-CoA + NAD(+) [cytoplasm]. Genes: peg.4076. EC 1.1.1.35
- beta-D-Glucose-6-phosphate:NADP+ 1-oxoreductase (rxn01975): 6-phospho-D-glucono-1,5-lactone + NADPH + H(+) <=> beta-D-glucose 6-phosphate + NADP(+) [cytoplasm]. Genes: peg.4133. EC 1.1.1.49
- Isocitrate:NADP+ oxidoreductase (rxn01387): (S)-oxalosuccinate + NADPH + H(+) <=> NADP(+) + isocitrate(3-) [cytoplasm]. Genes: peg.3239. EC 1.1.1.42
- sorbitol-6-phosphate 2-dehydrogenase (rxn03886): beta-D-fructose 6-phosphate + NADH + H(+) <=> D-sorbitol 6-phosphate + NAD(+) [cytoplasm]. Genes: peg.593. EC 1.1.1.140
- (S)-2-Aceto-2-hydroxybutanoate:NADP+ oxidoreductase (isomerizing) (rxn03436): (R)-3-hydroxy-3-methyl-2-oxopentanoate <=> (S)-2-ethyl-2-hydroxy-3-oxobutanoate [cytoplasm]. Genes: peg.729 or peg.3548. EC 1.1.1.86, 5.4.99.3
- (S)-3-Hydroxyhexadecanoyl-CoA:NAD+ oxidoreductase (rxn03239): 3-oxohexadecanoyl-CoA + NADH + H(+) <=> (3S)-hydroxyhexadecanoyl-CoA + NAD(+) [cytoplasm]. Genes: peg.4076. EC 1.1.1.35, 1.1.1.211
- sn-Glycerol-3-phosphate:(acceptor) 2-oxidoreductase (rxn00616): FADH2 + 2 H(+) + dihydroxyacetone phosphate <=> FAD + sn-glycerol 3-phosphate [cytoplasm]. Genes: peg.2521. EC 1.1.5.3
- (R)-Lactate:NAD+ oxidoreductase (rxn00500): NADH + H(+) + pyruvate <=> NAD(+) + (R)-lactate [cytoplasm]. Genes: peg.4822. EC 1.1.1.28
- lactate oxidation (rxn08792): ubiquinol-8 + pyruvate <=> ubiquinone-8 + (S)-lactate [cytoplasm]. Genes: peg.1847 or peg.1541 or peg.2171. EC 1.1.2.3
- L-Lactate dehydrogenase (menaquinone) (rxn08793): menaquinone-8 + (S)-lactate => menaquinol-8 + pyruvate [cytoplasm]. Genes: peg.1847 or peg.1541 or peg.2171. EC 1.1.2.3
- (R)-Malate:NAD+ oxidoreductase (decarboxylating) (rxn00160): (R)-malate + NAD(+) => NADH + CO2 + pyruvate [cytoplasm]. Genes: peg.440. EC 1.1.1.83
- (S)-malate:NAD+ oxidoreductase (rxn00248): NADH + H(+) + oxaloacetate <=> (S)-malate + NAD(+) [cytoplasm]. Genes: peg.1771. EC 1.1.1.37
- (S)-Malate:NADP+ oxidoreductase(oxaloacetate-decarboxylating) (rxn00161): (S)-malate + NADP(+) => NADPH + CO2 + pyruvate [cytoplasm]. Genes: peg.5385 or peg.5592. EC 1.1.1.40
- D-gluconate:NADP+ 2-oxidoreductase (rxn01277): D-gluconate + NADP(+) <=> 2-dehydro-D-gluconate + NADPH + H(+) [cytoplasm]. Genes: peg.4977. EC 1.1.1.215
- myo-Inositol:NAD+ 2-oxidoreductase (rxn00879): scyllo-inosose + NADH + H(+) <=> myo-inositol + NAD(+) [cytoplasm]. Genes: peg.3754 and peg.3755. EC 1.1.1.18
- (S)-hydroxyoctanoyl-CoA:NAD+ oxidoreductase (rxn03246): 3-oxooctanoyl-CoA + NADH + H(+) <=> (3S)-hydroxyoctanoyl-CoA + NAD(+) [cytoplasm]. Genes: peg.4076. EC 1.1.1.35
- (R)-3-Hydroxybutanoyl-CoA:NADP+ oxidoreductase (rxn01453): acetoacetyl-CoA + NADPH + H(+) <=> (3R)-3-hydroxybutanoyl-CoA + NADP(+) [cytoplasm]. Genes: peg.1965 or peg.4388. EC 1.1.1.36
- D-Glucitol:NAD+ 2-oxidoreductase (rxn00634): NADH + D-fructose + H(+) <=> D-sorbitol + NAD(+) [cytoplasm]. Genes: peg.3091 or peg.594 or peg.4958. EC 1.1.1.124, 1.1.1.138, 1.1.1.14, 1.1.1.15
- Xylitol:NAD+ 2-oxidoreductase (D-xylulose-forming) (rxn01385): NADH + alpha-D-xylulofuranose + H(+) <=> NAD(+) + xylitol [cytoplasm]. Genes: peg.1218. EC 1.1.1.14, 1.1.1.9
- UDP-glucose:NAD+ 6-oxidoreductase (rxn00211): UDP-alpha-D-glucuronate + 2 NADH + 3 H(+) <=> UDP-alpha-D-glucose + 2 NAD(+) + H2O [cytoplasm]. Genes: peg.4857. EC 1.1.1.22
- 5-carboxymethyl-2-hydroxymuconic-semialdehyde:NAD+ oxidoreductase (rxn03055): NADH + 5-oxopent-3-ene-1,2,5-tricarboxylic acid <=> 5-Carboxymethyl-2-hydroxymuconic semialdehyde + NAD(+) + H(+) + H2O [cytoplasm]. Genes: peg.141. EC 1.1.1.312, 1.2.1.60
- D-arabinitol:NAD 4-oxidoreductase (rxn03883): D-arabinitol + NAD(+) <=> NADH + alpha-D-xylulofuranose + H(+) [cytoplasm]. Genes: peg.3105. EC 1.1.1.11
- (S)-hydroxydecanoyl-CoA:NAD+ oxidoreductase (rxn03244): 3-oxodecanoyl-CoA + NADH + H(+) <=> (3S)-hydroxydecanoyl-CoA + NAD(+) [cytoplasm]. Genes: peg.4076. EC 1.1.1.35, 1.1.1.211
- D-glucose-6-phosphate:NADP+ 1-oxidoreductase (rxn00604): 6-phospho-D-glucono-1,5-lactone + NADPH + H(+) <=> D-glucose 6-phosphate + NADP(+) [cytoplasm]. Genes: peg.4133. EC 1.1.1.49
- 5-amino-6-(5-phosphoribitylamino)uracil:NADP+ 1'-oxidoreductase (rxn02474): 5-Amino-6--5-phosphoribitylaminouracil + NADP(+) <=> 5-Amino-6--5-phosphoribosylaminouracil + NADPH + H(+) [cytoplasm]. Genes: peg.1165 or peg.4145. EC 1.1.1.193
- (R)-3-Hydroxybutanoate:NAD+ oxidoreductase (rxn00992): NADH + H(+) + acetoacetate <=> (R)-3-hydroxybutanoate + NAD(+) [cytoplasm]. Genes: peg.446. EC 1.1.1.30
- sn-Glycerol-3-phosphate:NAD+ 2-oxidoreductase (rxn00611): NADH + H(+) + dihydroxyacetone phosphate <=> NAD(+) + sn-glycerol 3-phosphate [cytoplasm]. Genes: peg.2426. EC 1.1.1.94, 1.1.1.8
- sn-glycerol 3-phosphate:ubiquinone-8 oxidoreductase (rxn08556): ubiquinone-8 + sn-glycerol 3-phosphate => ubiquinol-8 + dihydroxyacetone phosphate [cytoplasm]. Genes: peg.2521. EC 1.1.5.3
- glycerol-3-phosphate dehydrogenase (menaquinone-8) (rxn08557): menaquinone-8 + sn-glycerol 3-phosphate => menaquinol-8 + dihydroxyacetone phosphate [cytoplasm]. Genes: peg.2521. EC 1.1.99.5
- Glycerol:NAD+ oxidoreductase (rxn00763): NADH + D-glyceraldehyde + H(+) <=> NAD(+) + glycerol [cytoplasm]. Genes: peg.1967 or peg.1993 or peg.581 or peg.4926. EC 1.1.1.1
- ethanol:NAD+ oxidoreductase (rxn00543): ethanol + NAD(+) <=> NADH + H(+) + acetaldehyde [cytoplasm]. Genes: peg.1967 or peg.1993 or peg.581 or peg.4926. EC 1.1.1.1, 1.1.1.284
- R03544 (rxn02527): butanal + NADH + H(+) <=> NAD(+) + butan-1-ol [cytoplasm]. Genes: peg.1241. EC 1.1.1.1
- R03758 (rxn02666): (2S)-2-amino-3-oxobutanoate + H(+) => aminoacetone + CO2 [cytoplasm]. EC 1.1.1.381
- R08557 (rxn10770): NADH + H(+) + betaine aldehyde <=> NAD(+) + choline [cytoplasm]. Genes: peg.1381. EC 1.1.1.1
- (R)-Pantoate:NADP+ 2-oxidoreductase (rxn01790): NADP(+) + (R)-pantoate <=> NADPH + H(+) + 2-dehydropantoate [cytoplasm]. Genes: peg.3212 or peg.729 or peg.3109 or peg.3548 or peg.4051. EC 1.1.1.169, 1.1.1.86
- sn-Glycerol-3-phosphate:NADP+ 2-oxidoreductase (rxn00612): NADP(+) + sn-glycerol 3-phosphate <=> NADPH + H(+) + dihydroxyacetone phosphate [cytoplasm]. Genes: peg.2426. EC 1.1.1.94
- anaerobic glycerol-3-phosphate dehydrogenase (rxn08558): sn-glycerol 3-phosphate + 2-demethylmenaquinone-8 => 2-demethylmenaquinol-8 + dihydroxyacetone phosphate [cytoplasm]. Genes: peg.2521. EC 1.1.5.3
